Prephenate biosynthesis in Paenibacillus algicola

Class: Metabolic intermediate biosynthesis. Proteins placed by automatic annotation (unreviewed entries).

Sub-pathway: prephenate from chorismate
Step 1 of 1: chorismate mutase (EC 5.4.99.5). Genes: E6C60_1853 (A0A4P8XJL3)
  chorismate = prephenate [RHEA:13897]
